AGORA2 Turicibacter sanguinis ERR1022323: Glycerophospholipid metabolism (part 2 of 2)
Organism: Turicibacter sanguinis ERR1022323
183 reactions and 37 genes.

reaction | equation | compartment | EC | gene rule | PMID
PGPPAI17: anteisoheptadecanoyl-Phosphatidylglycerophosphate phosphohydrolase | H2O + Phosphatidylglycerophosphate (14-methyl-hexadecanoyl, anteiso-C17) => Phosphatidylglycerol (14-methyl-hexadecanoyl, anteiso-C17) + phosphate | cytosol | 3.1.3.27 | ERR1022323.contigs.RAST.CDS.6783 | -
PSSAAI17: anteisoheptadecanoyl-CDPdiacylglycerol-serine O-phosphatidyltransferase | CDP-1,2-dianteisoheptadecanoylglycerol (14-methyl-hexadecanoyl, anteiso-C17) + L-serine => CMP + H+ + Phosphatidylserine (14-methyl-hexadecanoyl, anteiso-C17) | cytosol | 2.7.8.8 | ERR1022323.contigs.RAST.CDS.2549 | -
PSDAI17: anteisoheptadecanoyl-phosphatidylserine decarboxylase | H+ + Phosphatidylserine (14-methyl-hexadecanoyl, anteiso-C17) => CO2 + Phosphatidylethanolamine (14-methyl-hexadecanoyl, anteiso-C17) | cytosol | 4.1.1.65 | ERR1022323.contigs.RAST.CDS.2548 | -
G3PATI14: isotetradecanoyl-glycerol-3-phosphate O-acyltransferase | Glycerol 3-phosphate + H+ + fa1coa,Iso-C14:0 CoA Isotetradecanoyl-CoA => 1-isotetradecanoyl-sn-glycerol 3-phosphate (12-methyl-tridecanoyl, iso-C14) + CoA | cytosol | 2.3.1.15 | ERR1022323.contigs.RAST.CDS.2149 and ERR1022323.contigs.RAST.CDS.6699 | -
ACOAAGPATI14: isotetradecanoyl-1-acylglycerol-3-phosphate O-acyltransferase | 1-isotetradecanoyl-sn-glycerol 3-phosphate (12-methyl-tridecanoyl, iso-C14) + fa1coa,Iso-C14:0 CoA Isotetradecanoyl-CoA => CoA + H+ + 1,2-diisotetradecanoyl-sn-glycerol 3-phosphate (12-methyl-tridecanoyl, iso-C14) | cytosol | 2.3.1.51 | ERR1022323.contigs.RAST.CDS.6523 or ERR1022323.contigs.RAST.CDS.3661 | -
DASYNI14: isotetradecanoyl-phosphatidate cytidylyltransferase | CTP + H+ + 1,2-diisotetradecanoyl-sn-glycerol 3-phosphate (12-methyl-tridecanoyl, iso-C14) => CDP-1,2-diisotetradecanoylglycerol (12-methyl-tridecanoyl, iso-C14) + Diphosphate | cytosol | 2.7.7.41 | ERR1022323.contigs.RAST.CDS.3398 or ERR1022323.contigs.RAST.CDS.2669 | -
PGSAI14: isotetradecanoyl-CDPdiacylglycerolsn-glycerol-3-phosphate 3-phosphatidyltransferase | CDP-1,2-diisotetradecanoylglycerol (12-methyl-tridecanoyl, iso-C14) + Glycerol 3-phosphate => CMP + H+ + Phosphatidylglycerophosphate (12-methyltridecanoyl, iso-C14) | cytosol | 2.7.8.5 | ERR1022323.contigs.RAST.CDS.6781 or ERR1022323.contigs.RAST.CDS.2622 | -
PGPPI14: isotetradecanoyl-Phosphatidylglycerophosphate phosphohydrolase | H2O + Phosphatidylglycerophosphate (12-methyltridecanoyl, iso-C14) => Phosphatidylglycerol (12-methyltridecanoyl, iso-C14) + phosphate | cytosol | 3.1.3.27 | ERR1022323.contigs.RAST.CDS.6783 | -
PSSAI14: isotetradecanoyl-CDPdiacylglycerol-serine O-phosphatidyltransferase | CDP-1,2-diisotetradecanoylglycerol (12-methyl-tridecanoyl, iso-C14) + L-serine => CMP + H+ + Phosphatidylserine (12-methyl-tridecanoyl, iso-C14) | cytosol | 2.7.8.8 | ERR1022323.contigs.RAST.CDS.2549 | -
PSDI14: isotetradecanoyl-phosphatidylserine decarboxylase | H+ + Phosphatidylserine (12-methyl-tridecanoyl, iso-C14) => CO2 + Phosphatidylethanolamine (12-methyl-tridecanoyl, iso-C14) | cytosol | 4.1.1.65 | ERR1022323.contigs.RAST.CDS.2548 | -
G3PATI15: isopentadecanoyl-glycerol-3-phosphate O-acyltransferase | Glycerol 3-phosphate + H+ + fa3coa,Iso-C15:0 CoA Isopentadecanoyl-CoA => 1-isopentadecanoyl-sn-glycerol 3-phosphate (13-methyl-tetradecanoyl, iso-C15) + CoA | cytosol | 2.3.1.15 | ERR1022323.contigs.RAST.CDS.6699 and ERR1022323.contigs.RAST.CDS.2149 | -
ACOAAGPATI15: isopentadecanoyl-1-acylglycerol-3-phosphate O-acyltransferase | 1-isopentadecanoyl-sn-glycerol 3-phosphate (13-methyl-tetradecanoyl, iso-C15) + fa3coa,Iso-C15:0 CoA Isopentadecanoyl-CoA => CoA + H+ + 1,2-diisopentadecanoyl-sn-glycerol 3-phosphate (13-methyl-tetradecanoyl, iso-C15) | cytosol | 2.3.1.51 | ERR1022323.contigs.RAST.CDS.3661 or ERR1022323.contigs.RAST.CDS.6523 | -
DASYNI15: isopentadecanoyl-phosphatidate cytidylyltransferase | CTP + H+ + 1,2-diisopentadecanoyl-sn-glycerol 3-phosphate (13-methyl-tetradecanoyl, iso-C15) => CDP-1,2-diisopentadecanoylglycerol (13-methyl-tetradecanoyl, iso-C15) + Diphosphate | cytosol | 2.7.7.41 | ERR1022323.contigs.RAST.CDS.3398 or ERR1022323.contigs.RAST.CDS.2669 | -
PGSAI15: isopentadecanoyl-CDPdiacylglycerolsn-glycerol-3-phosphate 3-phosphatidyltransferase | CDP-1,2-diisopentadecanoylglycerol (13-methyl-tetradecanoyl, iso-C15) + Glycerol 3-phosphate => CMP + H+ + Phosphatidylglycerophosphate (13-methyltetradecanoyl, iso-C15) | cytosol | 2.7.8.5 | ERR1022323.contigs.RAST.CDS.2622 or ERR1022323.contigs.RAST.CDS.6781 | -
PGPPI15: isopentadecanoyl-Phosphatidylglycerophosphate phosphohydrolase | H2O + Phosphatidylglycerophosphate (13-methyltetradecanoyl, iso-C15) => Phosphatidylglycerol (13-methyltetradecanoyl, iso-C15) + phosphate | cytosol | 3.1.3.27 | ERR1022323.contigs.RAST.CDS.6783 | -
PSSAI15: isopentadecanoyl-CDPdiacylglycerol-serine O-phosphatidyltransferase | CDP-1,2-diisopentadecanoylglycerol (13-methyl-tetradecanoyl, iso-C15) + L-serine => CMP + H+ + Phosphatidylserine (13-methyl-tetradecanoyl, iso-C15) | cytosol | 2.7.8.8 | ERR1022323.contigs.RAST.CDS.2549 | -
PSDI15: isopentadecanoyl-phosphatidylserine decarboxylase | H+ + Phosphatidylserine (13-methyl-tetradecanoyl, iso-C15) => CO2 + Phosphatidylethanolamine (13-methyl-tetradecanoyl, iso-C15) | cytosol | 4.1.1.65 | ERR1022323.contigs.RAST.CDS.2548 | -
G3PATI16: isohexadecanoyl-glycerol-3-phosphate O-acyltransferase | Glycerol 3-phosphate + H+ + fa6coa,Iso-C16:0 CoA Isohexadecanoyl-CoA => 1-isohexadecanoyl-sn-glycerol 3-phosphate (14-methyl-pentadecanoyl, iso-C16) + CoA | cytosol | 2.3.1.15 | ERR1022323.contigs.RAST.CDS.6699 and ERR1022323.contigs.RAST.CDS.2149 | -
ACOAAGPATI16: isohexadecanoyl-1-acylglycerol-3-phosphate O-acyltransferase | 1-isohexadecanoyl-sn-glycerol 3-phosphate (14-methyl-pentadecanoyl, iso-C16) + fa6coa,Iso-C16:0 CoA Isohexadecanoyl-CoA => CoA + H+ + 1,2-diisohexadecanoyl-sn-glycerol 3-phosphate (14-methyl-pentadecanoyl, iso-C16) | cytosol | 2.3.1.51 | ERR1022323.contigs.RAST.CDS.6523 or ERR1022323.contigs.RAST.CDS.3661 | -
DASYNI16: isohexadecanoyl-phosphatidate cytidylyltransferase | CTP + H+ + 1,2-diisohexadecanoyl-sn-glycerol 3-phosphate (14-methyl-pentadecanoyl, iso-C16) => CDP-1,2-diisohexadecanoylglycerol (14-methyl-pentadecanoyl, iso-C16) + Diphosphate | cytosol | 2.7.7.41 | ERR1022323.contigs.RAST.CDS.2669 or ERR1022323.contigs.RAST.CDS.3398 | -
PGSAI16: isohexadecanoyl-CDPdiacylglycerolsn-glycerol-3-phosphate 3-phosphatidyltransferase | CDP-1,2-diisohexadecanoylglycerol (14-methyl-pentadecanoyl, iso-C16) + Glycerol 3-phosphate => CMP + H+ + Phosphatidylglycerophosphate (14-methylpentadecanoyl, iso-C16) | cytosol | 2.7.8.5 | ERR1022323.contigs.RAST.CDS.6781 or ERR1022323.contigs.RAST.CDS.2622 | -
PGPPI16: isohexadecanoyl-Phosphatidylglycerophosphate phosphohydrolase | H2O + Phosphatidylglycerophosphate (14-methylpentadecanoyl, iso-C16) => Phosphatidylglycerol (14-methylpentadecanoyl, iso-C16) + phosphate | cytosol | 3.1.3.27 | ERR1022323.contigs.RAST.CDS.6783 | -
PSSAI16: isohexadecanoyl-CDPdiacylglycerol-serine O-phosphatidyltransferase | CDP-1,2-diisohexadecanoylglycerol (14-methyl-pentadecanoyl, iso-C16) + L-serine => CMP + H+ + Phosphatidylserine (14-methyl-pentadecanoyl, iso-C16) | cytosol | 2.7.8.8 | ERR1022323.contigs.RAST.CDS.2549 | -
PSDI16: isohexadecanoyl-phosphatidylserine decarboxylase | H+ + Phosphatidylserine (14-methyl-pentadecanoyl, iso-C16) => CO2 + Phosphatidylethanolamine (14-methyl-pentadecanoyl, iso-C16) | cytosol | 4.1.1.65 | ERR1022323.contigs.RAST.CDS.2548 | -
G3PATI17: isoheptadecanoyl-glycerol-3-phosphate O-acyltransferase | Glycerol 3-phosphate + fa11coa, Iso-C17:0 CoA Isoheptadecanoyl-CoA => 1-isoheptadecanoyl-sn-glycerol 3-phosphate (15-methyl-hexadecanoyl, iso-C17) + CoA | cytosol | 2.3.1.15 | ERR1022323.contigs.RAST.CDS.6699 and ERR1022323.contigs.RAST.CDS.2149 | -
ACOAAGPATI17: isoheptadecanoyl-1-acylglycerol-3-phosphate O-acyltransferase | 1-isoheptadecanoyl-sn-glycerol 3-phosphate (15-methyl-hexadecanoyl, iso-C17) + fa11coa, Iso-C17:0 CoA Isoheptadecanoyl-CoA => CoA + 1,2-diisoheptadecanoyl-sn-glycerol 3-phosphate (15-methyl-hexadecanoyl, iso-C17) | cytosol | 2.3.1.51 | ERR1022323.contigs.RAST.CDS.6523 or ERR1022323.contigs.RAST.CDS.3661 | -
DASYNI17: isoheptadecanoyl-phosphatidate cytidylyltransferase | CTP + H+ + 1,2-diisoheptadecanoyl-sn-glycerol 3-phosphate (15-methyl-hexadecanoyl, iso-C17) => CDP-1,2-diisoheptadecanoylglycerol (15-methyl-hexadecanoyl, iso-C17) + Diphosphate | cytosol | 2.7.7.41 | ERR1022323.contigs.RAST.CDS.2669 or ERR1022323.contigs.RAST.CDS.3398 | -
PGSAI17: isoheptadecanoyl-CDPdiacylglycerolsn-glycerol-3-phosphate 3-phosphatidyltransferase | CDP-1,2-diisoheptadecanoylglycerol (15-methyl-hexadecanoyl, iso-C17) + Glycerol 3-phosphate => CMP + H+ + Phosphatidylglycerophosphate (15-methyl-hexadecanoyl, iso-C17) | cytosol | 2.7.8.5 | ERR1022323.contigs.RAST.CDS.2622 or ERR1022323.contigs.RAST.CDS.6781 | -
PGPPI17: isoheptadecanoyl-Phosphatidylglycerophosphate phosphohydrolase | H2O + Phosphatidylglycerophosphate (15-methyl-hexadecanoyl, iso-C17) => Phosphatidylglycerol (15-methyl-hexadecanoyl, iso-C17) + phosphate | cytosol | 3.1.3.27 | ERR1022323.contigs.RAST.CDS.6783 | -
PSSAI17: isoheptadecanoyl-CDPdiacylglycerol-serine O-phosphatidyltransferase | CDP-1,2-diisoheptadecanoylglycerol (15-methyl-hexadecanoyl, iso-C17) + L-serine => CMP + H+ + Phosphatidylserine (15-methyl-hexadecanoyl, iso-C17) | cytosol | 2.7.8.8 | ERR1022323.contigs.RAST.CDS.2549 | -
PSDI17: isoheptadecanoyl-phosphatidylserine decarboxylase | H+ + Phosphatidylserine (15-methyl-hexadecanoyl, iso-C17) => CO2 + Phosphatidylethanolamine (15-methyl-hexadecanoyl, iso-C17) | cytosol | 4.1.1.65 | ERR1022323.contigs.RAST.CDS.2548 | -
G3PCT: glycerol-3-phosphate cytidylyltransferase | CTP + Glycerol 3-phosphate + H+ => CDPglycerol + Diphosphate | cytosol | 2.7.7.39 | - | -
G3PD1: Glycerol-3-Phosphate Dehydrogenase (NAD) | Glycerol 3-phosphate + NAD+ <=> Dihydroxyacetone phosphate + H+ + NADH | cytosol | 1.1.1.94 | ERR1022323.contigs.RAST.CDS.1894 or ERR1022323.contigs.RAST.CDS.5459 | -
ALKP: Alkaline Phosphatase | Dihydroxyacetone phosphate + H2O => glycerone + phosphate | cytosol | 3.1.3.1 | ERR1022323.contigs.RAST.CDS.324 or ERR1022323.contigs.RAST.CDS.3039 or ERR1022323.contigs.RAST.CDS.6809 or ERR1022323.contigs.RAST.CDS.4174 | -
G3PD2: glycerol-3-phosphate dehydrogenase (NADP) | Glycerol 3-phosphate + NADP+ => Dihydroxyacetone phosphate + H+ + NADPH | cytosol | 1.1.1.94 | ERR1022323.contigs.RAST.CDS.1894 or ERR1022323.contigs.RAST.CDS.5459 | -
PSSA140: Phosphatidylserine syntase (n-C14:0) | CDP-1,2-ditetradecanoylglycerol + L-serine => CMP + H+ + phosphatidylserine (ditetradecanoyl, n-C14:0) | cytosol | 2.7.8.8 | ERR1022323.contigs.RAST.CDS.2549 | -
PSD140: Phosphatidylserine decarboxylase (n-C14:0) | H+ + phosphatidylserine (ditetradecanoyl, n-C14:0) => CO2 + phosphatidylethanolamine (ditetradecanoyl, n-C14:0) | cytosol | 4.1.1.65 | ERR1022323.contigs.RAST.CDS.2548 | -
AIPDUDPMG: anteisopentadecanoyl-UDP-glucosyltransferase (monoglucosyl) | 1,2-Dianteisopentadecanoyl-sn-glycerol + UDPglucose <=> H+ + Monoglucosyl-1,2 dianteisopentadecanoylglycerol + UDP | cytosol | - | ERR1022323.contigs.RAST.CDS.3199 or ERR1022323.contigs.RAST.CDS.2952 | -
AIPDUDPG: anteisopentadecanoyl-UDP-glucosyltransferase (diglucosyl) | Monoglucosyl-1,2 dianteisopentadecanoylglycerol + UDPglucose <=> Diglucosyl-1,2 dianteisopentadecanoylglycerol + H+ + UDP | cytosol | - | ERR1022323.contigs.RAST.CDS.3199 or ERR1022323.contigs.RAST.CDS.2952 | -
APAT: apolipoprotein N acyl transferase | Acetyl-CoA + H2O + 2,3,4,5-Tetrahydrodipicolinate <=> N Acetyl L 2 amino 6 oxopimelate + CoA | cytosol | 2.3.1.- | ERR1022323.contigs.RAST.CDS.6428 | -
DAGK120: diacylglycerol kinase (n-C12:0) | 1,2-Diacyl-sn-glycerol (didodecanoyl, n-C12:0) + ATP => ADP + H+ + 1,2-didodecanoyl-sn-glycerol 3-phosphate | cytosol | 2.7.1.107 | ERR1022323.contigs.RAST.CDS.6706 or ERR1022323.contigs.RAST.CDS.2252 | -
DAGK140: diacylglycerol kinase (n-C14:0) | 1,2-Diacyl-sn-glycerol (ditetradecanoyl, n-C14:0) + ATP => ADP + H+ + 1,2-ditetradecanoyl-sn-glycerol 3-phosphate | cytosol | 2.7.1.107 | ERR1022323.contigs.RAST.CDS.2252 or ERR1022323.contigs.RAST.CDS.6706 | -
DAGK141: diacylglycerol kinase (n-C14:1) | 1,2-Diacyl-sn-glycerol (ditetradec-7-enoyl, n-C14:1) + ATP => ADP + H+ + 1,2-ditetradec-7-enoyl-sn-glycerol 3-phosphate | cytosol | 2.7.1.107 | ERR1022323.contigs.RAST.CDS.6706 or ERR1022323.contigs.RAST.CDS.2252 | -
DAGK160: diacylglycerol kinase (n-C16:0) | 1,2-Diacyl-sn-glycerol (dihexadecanoyl, n-C16:0) + ATP => ADP + H+ + 1,2-dihexadecanoyl-sn-glycerol 3-phosphate | cytosol | 2.7.1.107 | ERR1022323.contigs.RAST.CDS.2252 or ERR1022323.contigs.RAST.CDS.6706 | -
DAGK161: diacylglycerol kinase (n-C16:1) | 1,2-Diacyl-sn-glycerol (dihexadec-9-enoyl, n-C16:1) + ATP => ADP + H+ + 1,2-dihexadec-9-enoyl-sn-glycerol 3-phosphate | cytosol | 2.7.1.107 | ERR1022323.contigs.RAST.CDS.6706 or ERR1022323.contigs.RAST.CDS.2252 | -
DAGK180: diacylglycerol kinase (n-C18:0) | 1,2-Diacyl-sn-glycerol (dioctadecanoyl, n-C18:0) + ATP => ADP + H+ + 1,2-dioctadecanoyl-sn-glycerol 3-phosphate | cytosol | 2.7.1.107 | ERR1022323.contigs.RAST.CDS.6706 or ERR1022323.contigs.RAST.CDS.2252 | -
DAGK181: diacylglycerol kinase (n-C18:1) | 1,2-Diacyl-sn-glycerol (dioctadec-11-enoyl, n-C18:1) + ATP => ADP + H+ + 1,2-dioctadec-11-enoyl-sn-glycerol 3-phosphate | cytosol | 2.7.1.107 | ERR1022323.contigs.RAST.CDS.6706 or ERR1022323.contigs.RAST.CDS.2252 | -
GPDDA1: Glycerophosphodiester Phosphodiesterase (Glycerophosphocholine) | sn-Glycero-3-phosphocholine + H2O => Choline + Glycerol 3-phosphate + H+ | cytosol | 3.1.4.2, 3.1.4.46 | ERR1022323.contigs.RAST.CDS.1600 or ERR1022323.contigs.RAST.CDS.4488 or ERR1022323.contigs.RAST.CDS.4349 | -
IAHDGK: anteisoheptadecanoyl-Diacylglycerol kinase | 1,2-Dianteisoheptadecanoyl-sn-glycerol + ATP => ADP + H+ + 1,2-dianteisoheptadecanoyl-sn-glycerol 3-phosphate (14-methyl-hexadecanoyl, anteiso-C17) | cytosol | 2.7.1.107 | ERR1022323.contigs.RAST.CDS.6706 or ERR1022323.contigs.RAST.CDS.2252 | -
IAPDGK: anteisopentadecanoyl-Diacylglycerol kinase | 1,2-Dianteisopentadecanoyl-sn-glycerol + ATP => ADP + H+ + 1,2-dianteisopentadecanoyl-sn-glycerol 3-phosphate (12-methyl-tetradecanoyl, anteiso-C15) | cytosol | 2.7.1.107 | ERR1022323.contigs.RAST.CDS.2252 or ERR1022323.contigs.RAST.CDS.6706 | -
IHDGK: isoheptadecanoyl-Diacylglycerol kinase | 1,2-Diisoheptadecanoyl-sn-glycerol + ATP => ADP + H+ + 1,2-diisoheptadecanoyl-sn-glycerol 3-phosphate (15-methyl-hexadecanoyl, iso-C17) | cytosol | 2.7.1.107 | ERR1022323.contigs.RAST.CDS.2252 or ERR1022323.contigs.RAST.CDS.6706 | -
IHXDGK: isohexadecanoyl-Diacylglycerol kinase | 1,2-Diisohexadecanoyl-sn-glycerol + ATP => ADP + H+ + 1,2-diisohexadecanoyl-sn-glycerol 3-phosphate (14-methyl-pentadecanoyl, iso-C16) | cytosol | 2.7.1.107 | ERR1022323.contigs.RAST.CDS.2252 or ERR1022323.contigs.RAST.CDS.6706 | -
IPDGK: isopentadecanoyl-Diacylglycerol kinase | 1,2-Diisopentadecanoyl-sn-glycerol + ATP => ADP + H+ + 1,2-diisopentadecanoyl-sn-glycerol 3-phosphate (13-methyl-tetradecanoyl, iso-C15) | cytosol | 2.7.1.107 | ERR1022323.contigs.RAST.CDS.2252 or ERR1022323.contigs.RAST.CDS.6706 | -
ITDGK: isotetradecanoyl-Diacylglycerol kinase | 1,2-Diisotetradecanoyl-sn-glycerol + ATP => ADP + H+ + 1,2-diisotetradecanoyl-sn-glycerol 3-phosphate (12-methyl-tridecanoyl, iso-C14) | cytosol | 2.7.1.107 | ERR1022323.contigs.RAST.CDS.2252 or ERR1022323.contigs.RAST.CDS.6706 | -
LPLIPAL1E120: Lysophospholipase L1 (2-acylglycerophosphoethanolamine, n-C12:0) | 1-Acyl-sn-glycero-3-phosphoethanolamine (n-C12:0) + H2O => laurate + sn-Glycero-3-phosphoethanolamine + H+ | cytosol | 3.1.1.5 | ERR1022323.contigs.RAST.CDS.4512 or ERR1022323.contigs.RAST.CDS.3404 | -
GPDDA2: Glycerophosphodiester phosphodiesterase (Glycerophosphoethanolamine) | sn-Glycero-3-phosphoethanolamine + H2O => Ethanolamine + Glycerol 3-phosphate + H+ | cytosol | 3.1.4.46 | ERR1022323.contigs.RAST.CDS.1600 or ERR1022323.contigs.RAST.CDS.4488 or ERR1022323.contigs.RAST.CDS.4349 | -
LPLIPAL1E140: Lysophospholipase L1 (2-acylglycerophosphoethanolamine, n-C14:0) | 1-Acyl-sn-glycero-3-phosphoethanolamine (n-C14:0) + H2O => sn-Glycero-3-phosphoethanolamine + H+ + tetradecanoate (n-C14:0) | cytosol | 3.1.1.5 | ERR1022323.contigs.RAST.CDS.4512 or ERR1022323.contigs.RAST.CDS.3404 | -
LPLIPAL1E141: Lysophospholipase L1 (2-acylglycerophosphoethanolamine, n-C14:1) | 1-Acyl-sn-glycero-3-phosphoethanolamine (n-C14:1) + H2O => sn-Glycero-3-phosphoethanolamine + H+ + tetradecenoate (n-C14:1) | cytosol | 3.1.1.5 | ERR1022323.contigs.RAST.CDS.4512 or ERR1022323.contigs.RAST.CDS.3404 | -
LPLIPAL1E160: Lysophospholipase L1 (2-acylglycerophosphoethanolamine, n-C16:0) | 1-Acyl-sn-glycero-3-phosphoethanolamine (n-C16:0) + H2O => sn-Glycero-3-phosphoethanolamine + H+ + Hexadecanoate (n-C16:0) | cytosol | 3.1.1.5 | ERR1022323.contigs.RAST.CDS.4512 or ERR1022323.contigs.RAST.CDS.3404 | -
LPLIPAL1E161: Lysophospholipase L1 (2-acylglycerophosphoethanolamine, n-C16:1) | 1-Acyl-sn-glycero-3-phosphoethanolamine (n-C16:1) + H2O => sn-Glycero-3-phosphoethanolamine + H+ + Hexadecenoate (n-C16:1) | cytosol | 3.1.1.5 | ERR1022323.contigs.RAST.CDS.4512 or ERR1022323.contigs.RAST.CDS.3404 | -
LPLIPAL1E180: Lysophospholipase L1 (2-acylglycerophosphoethanolamine, n-C18:0) | 1-Acyl-sn-glycero-3-phosphoethanolamine (n-C18:0) + H2O => sn-Glycero-3-phosphoethanolamine + H+ + octadecanoate (n-C18:0) | cytosol | 3.1.1.5 | ERR1022323.contigs.RAST.CDS.3404 or ERR1022323.contigs.RAST.CDS.4512 | -
LPLIPAL1E181: Lysophospholipase L1 (2-acylglycerophosphoethanolamine, n-C18:1) | 1-Acyl-sn-glycero-3-phosphoethanolamine (n-C18:1) + H2O => sn-Glycero-3-phosphoethanolamine + H+ + octadecenoate (n-C18:1) | cytosol | 3.1.1.5 | ERR1022323.contigs.RAST.CDS.4512 or ERR1022323.contigs.RAST.CDS.3404 | -
LPLIPAL1G120: Lysophospholipase L1 (2-acylglycerophosphoglycerol, n-C12:0) | 1-Acyl-sn-glycero-3-phosphoglycerol (n-C12:0) + H2O => laurate + Glycerophosphoglycerol + H+ | cytosol | 3.1.1.5 | ERR1022323.contigs.RAST.CDS.4512 or ERR1022323.contigs.RAST.CDS.3404 | -
GPDDA4: Glycerophosphodiester phosphodiesterase (Glycerophosphoglycerol) | Glycerophosphoglycerol + H2O => Glycerol 3-phosphate + Glycerol + H+ | cytosol | 3.1.4.46 | ERR1022323.contigs.RAST.CDS.4349 or ERR1022323.contigs.RAST.CDS.4488 or ERR1022323.contigs.RAST.CDS.1600 | -
LPLIPAL1G140: Lysophospholipase L1 (2-acylglycerophosphoglycerol, n-C14:0) | 1-Acyl-sn-glycero-3-phosphoglycerol (n-C14:0) + H2O => Glycerophosphoglycerol + H+ + tetradecanoate (n-C14:0) | cytosol | 3.1.1.5 | ERR1022323.contigs.RAST.CDS.4512 or ERR1022323.contigs.RAST.CDS.3404 | -
LPLIPAL1G141: Lysophospholipase L1 (2-acylglycerophosphoglycerol, n-C14:1) | 1-Acyl-sn-glycero-3-phosphoglycerol (n-C14:1) + H2O => Glycerophosphoglycerol + H+ + tetradecenoate (n-C14:1) | cytosol | 3.1.1.5 | ERR1022323.contigs.RAST.CDS.3404 or ERR1022323.contigs.RAST.CDS.4512 | -
LPLIPAL1G160: Lysophospholipase L1 (2-acylglycerophosphoglycerol, n-C16:0) | 1-Acyl-sn-glycero-3-phosphoglycerol (n-C16:0) + H2O => Glycerophosphoglycerol + H+ + Hexadecanoate (n-C16:0) | cytosol | 3.1.1.5 | ERR1022323.contigs.RAST.CDS.4512 or ERR1022323.contigs.RAST.CDS.3404 | -
LPLIPAL1G161: Lysophospholipase L1 (2-acylglycerophosphoglycerol, n-C16:1) | 1-Acyl-sn-glycero-3-phosphoglycerol (n-C16:1) + H2O => Glycerophosphoglycerol + H+ + Hexadecenoate (n-C16:1) | cytosol | 3.1.1.5 | ERR1022323.contigs.RAST.CDS.3404 or ERR1022323.contigs.RAST.CDS.4512 | -
LPLIPAL1G180: Lysophospholipase L1 (2-acylglycerophosphoglycerol, n-C18:0) | 1-Acyl-sn-glycero-3-phosphoglycerol (n-C18:0) + H2O => Glycerophosphoglycerol + H+ + octadecanoate (n-C18:0) | cytosol | 3.1.1.5 | ERR1022323.contigs.RAST.CDS.3404 or ERR1022323.contigs.RAST.CDS.4512 | -
LPLIPAL1G181: Lysophospholipase L1 (2-acylglycerophosphoglycerol, n-C18:1) | 1-Acyl-sn-glycero-3-phosphoglycerol (n-C18:1) + H2O => Glycerophosphoglycerol + H+ + octadecenoate (n-C18:1) | cytosol | 3.1.1.5 | ERR1022323.contigs.RAST.CDS.4512 or ERR1022323.contigs.RAST.CDS.3404 | -
LPLIPAL2A120: Lysophospholipase L2 (2-acylglycerophosphotidate, n-C12:0) | 2-dodecanoyl-sn-glycerol 3-phosphate + H2O => laurate + Glycerol 3-phosphate + 2 H+ | cytosol | 3.1.1.5 | ERR1022323.contigs.RAST.CDS.4512 or ERR1022323.contigs.RAST.CDS.3404 | -
LPLIPAL2A140: Lysophospholipase L2 (2-acylglycerophosphotidate, n-C14:0) | 2-tetradecanoyl-sn-glycerol 3-phosphate + H2O => Glycerol 3-phosphate + 2 H+ + tetradecanoate (n-C14:0) | cytosol | 3.1.1.5 | ERR1022323.contigs.RAST.CDS.4512 or ERR1022323.contigs.RAST.CDS.3404 | -
LPLIPAL2A141: Lysophospholipase L2 (2-acylglycerophosphotidate, n-C14:1) | 2-tetradec-7-enoyl-sn-glycerol 3-phosphate + H2O => Glycerol 3-phosphate + 2 H+ + tetradecenoate (n-C14:1) | cytosol | 3.1.1.5 | ERR1022323.contigs.RAST.CDS.4512 or ERR1022323.contigs.RAST.CDS.3404 | -
LPLIPAL2A160: Lysophospholipase L2 (2-acylglycerophosphotidate, n-C16:0) | 2-hexadecanoyl-sn-glycerol 3-phosphate + H2O => Glycerol 3-phosphate + 2 H+ + Hexadecanoate (n-C16:0) | cytosol | 3.1.1.5 | ERR1022323.contigs.RAST.CDS.3404 or ERR1022323.contigs.RAST.CDS.4512 | -
LPLIPAL2A161: Lysophospholipase L2 (2-acylglycerophosphotidate, n-C16:1) | 2-hexadec-9-enoyl-sn-glycerol 3-phosphate + H2O => Glycerol 3-phosphate + 2 H+ + Hexadecenoate (n-C16:1) | cytosol | 3.1.1.5 | ERR1022323.contigs.RAST.CDS.3404 or ERR1022323.contigs.RAST.CDS.4512 | -
LPLIPAL2A180: Lysophospholipase L2 (2-acylglycerophosphotidate, n-C18:0) | 2-octadecanoyl-sn-glycerol 3-phosphate + H2O => Glycerol 3-phosphate + 2 H+ + octadecanoate (n-C18:0) | cytosol | 3.1.1.5 | ERR1022323.contigs.RAST.CDS.4512 or ERR1022323.contigs.RAST.CDS.3404 | -
LPLIPAL2A181: Lysophospholipase L2 (2-acylglycerophosphotidate, n-C18:1) | 2-octadec-11-enoyl-sn-glycerol 3-phosphate + H2O => Glycerol 3-phosphate + 2 H+ + octadecenoate (n-C18:1) | cytosol | 3.1.1.5 | ERR1022323.contigs.RAST.CDS.3404 or ERR1022323.contigs.RAST.CDS.4512 | -
LPLIPAL2E120: Lysophospholipase L2 (2-acylglycerophosphoethanolamine, n-C12:0) | 2-Acyl-sn-glycero-3-phosphoethanolamine (n-C12:0) + H2O => laurate + sn-Glycero-3-phosphoethanolamine + H+ | cytosol | 3.1.1.5 | ERR1022323.contigs.RAST.CDS.3404 or ERR1022323.contigs.RAST.CDS.4512 | -
LPLIPAL2E140: Lysophospholipase L2 (2-acylglycerophosphoethanolamine, n-C14:0) | 2-Acyl-sn-glycero-3-phosphoethanolamine (n-C14:0) + H2O => sn-Glycero-3-phosphoethanolamine + H+ + tetradecanoate (n-C14:0) | cytosol | 3.1.1.5 | ERR1022323.contigs.RAST.CDS.3404 or ERR1022323.contigs.RAST.CDS.4512 | -
LPLIPAL2E141: Lysophospholipase L2 (2-acylglycerophosphoethanolamine, n-C14:1) | 2-Acyl-sn-glycero-3-phosphoethanolamine (n-C14:1) + H2O => sn-Glycero-3-phosphoethanolamine + H+ + tetradecenoate (n-C14:1) | cytosol | 3.1.1.5 | ERR1022323.contigs.RAST.CDS.3404 or ERR1022323.contigs.RAST.CDS.4512 | -
LPLIPAL2E160: Lysophospholipase L2 (2-acylglycerophosphoethanolamine, n-C16:0) | 2-Acyl-sn-glycero-3-phosphoethanolamine (n-C16:0) + H2O => sn-Glycero-3-phosphoethanolamine + H+ + Hexadecanoate (n-C16:0) | cytosol | 3.1.1.5 | ERR1022323.contigs.RAST.CDS.3404 or ERR1022323.contigs.RAST.CDS.4512 | -
LPLIPAL2E161: Lysophospholipase L2 (2-acylglycerophosphoethanolamine, n-C16:1) | 2-Acyl-sn-glycero-3-phosphoethanolamine (n-C16:1) + H2O => sn-Glycero-3-phosphoethanolamine + H+ + Hexadecenoate (n-C16:1) | cytosol | 3.1.1.5 | ERR1022323.contigs.RAST.CDS.3404 or ERR1022323.contigs.RAST.CDS.4512 | -
LPLIPAL2E180: Lysophospholipase L2 (2-acylglycerophosphoethanolamine, n-C18:0) | 2-Acyl-sn-glycero-3-phosphoethanolamine (n-C18:0) + H2O => sn-Glycero-3-phosphoethanolamine + H+ + octadecanoate (n-C18:0) | cytosol | 3.1.1.5 | ERR1022323.contigs.RAST.CDS.4512 or ERR1022323.contigs.RAST.CDS.3404 | -
LPLIPAL2E181: Lysophospholipase L2 (2-acylglycerophosphoethanolamine, n-C18:1) | 2-Acyl-sn-glycero-3-phosphoethanolamine (n-C18:1) + H2O => sn-Glycero-3-phosphoethanolamine + H+ + octadecenoate (n-C18:1) | cytosol | 3.1.1.5 | ERR1022323.contigs.RAST.CDS.4512 or ERR1022323.contigs.RAST.CDS.3404 | -
LPLIPAL2G120: Lysophospholipase L2 (2-acylglycerophosphoglycerol, n-C12:0) | 2-Acyl-sn-glycero-3-phosphoglycerol (n-C12:0) + H2O => laurate + Glycerophosphoglycerol + H+ | cytosol | 3.1.1.5 | ERR1022323.contigs.RAST.CDS.3404 or ERR1022323.contigs.RAST.CDS.4512 | -
LPLIPAL2G140: Lysophospholipase L2 (2-acylglycerophosphoglycerol, n-C14:0) | 2-Acyl-sn-glycero-3-phosphoglycerol (n-C14:0) + H2O => Glycerophosphoglycerol + H+ + tetradecanoate (n-C14:0) | cytosol | 3.1.1.5 | ERR1022323.contigs.RAST.CDS.3404 or ERR1022323.contigs.RAST.CDS.4512 | -
LPLIPAL2G141: Lysophospholipase L2 (2-acylglycerophosphoglycerol, n-C14:1) | 2-Acyl-sn-glycero-3-phosphoglycerol (n-C14:1) + H2O => Glycerophosphoglycerol + H+ + tetradecenoate (n-C14:1) | cytosol | 3.1.1.5 | ERR1022323.contigs.RAST.CDS.4512 or ERR1022323.contigs.RAST.CDS.3404 | -
LPLIPAL2G160: Lysophospholipase L2 (2-acylglycerophosphoglycerol, n-C16:0) | 2-Acyl-sn-glycero-3-phosphoglycerol (n-C16:0) + H2O => Glycerophosphoglycerol + H+ + Hexadecanoate (n-C16:0) | cytosol | 3.1.1.5 | ERR1022323.contigs.RAST.CDS.4512 or ERR1022323.contigs.RAST.CDS.3404 | -
LPLIPAL2G161: Lysophospholipase L2 (2-acylglycerophosphoglycerol, n-C16:1) | 2-Acyl-sn-glycero-3-phosphoglycerol (n-C16:1) + H2O => Glycerophosphoglycerol + H+ + Hexadecenoate (n-C16:1) | cytosol | 3.1.1.5 | ERR1022323.contigs.RAST.CDS.4512 or ERR1022323.contigs.RAST.CDS.3404 | -
LPLIPAL2G180: Lysophospholipase L2 (2-acylglycerophosphoglycerol, n-C18:0) | 2-Acyl-sn-glycero-3-phosphoglycerol (n-C18:0) + H2O => Glycerophosphoglycerol + H+ + octadecanoate (n-C18:0) | cytosol | 3.1.1.5 | ERR1022323.contigs.RAST.CDS.4512 or ERR1022323.contigs.RAST.CDS.3404 | -
LPLIPAL2G181: Lysophospholipase L2 (2-acylglycerophosphoglycerol, n-C18:1) | 2-Acyl-sn-glycero-3-phosphoglycerol (n-C18:1) + H2O => Glycerophosphoglycerol + H+ + octadecenoate (n-C18:1) | cytosol | 3.1.1.5 | ERR1022323.contigs.RAST.CDS.4512 or ERR1022323.contigs.RAST.CDS.3404 | -